A KEGG organism pathway
Organism: Streptomyces pratensis (Prokaryotes > Bacteria > Actinomycetota > Streptomyces)
Derived from the reference map by orthology, which does not show that the pathway is active here.

Reaction sequence 1
(1) L-Aspartate => Iminoaspartate. L-Aspartate + Oxygen <=> Iminoaspartate + Hydrogen peroxide (R00481, EC 1.4.3.16). Catalysed by L-aspartate oxidase: Sfla_3486.
(2) Iminoaspartate => Quinolinate. Quinolinate + 2 H2O + Orthophosphate <=> Iminoaspartate + Glycerone phosphate (R04292, EC 2.5.1.72). Catalysed by quinolinate synthase: Sfla_4661.
(3) Quinolinate => Nicotinate D-ribonucleotide. Nicotinate D-ribonucleotide + Diphosphate + CO2 <=> Quinolinate + 5-Phospho-alpha-D-ribose 1-diphosphate (R03348, EC 2.4.2.19). Catalysed by nicotinate-nucleotide pyrophosphorylase (carboxylating): Sfla_3487.
(4) Nicotinate D-ribonucleotide <=> Deamino-NAD+. ATP + Nicotinate D-ribonucleotide <=> Diphosphate + Deamino-NAD+ (R03005, EC 2.7.7.1, 2.7.7.18). Catalysed by nicotinate-nucleotide adenylyltransferase: Sfla_4307; HTH-type transcriptional regulator, transcriptional repressor of NAD biosynthesis genes: Sfla_5054.
(5) Deamino-NAD+ => NAD+. ATP + Deamino-NAD+ + Ammonia <=> AMP + Diphosphate + NAD+ (R00189, EC 6.3.1.5). Catalysed by NAD+ synthase: Sfla_2725. Alternatively: ATP + Deamino-NAD+ + L-Glutamine + H2O <=> AMP + Diphosphate + NAD+ + L-Glutamate (R00257, EC 6.3.5.1). Catalysed by NAD+ synthase (glutamine-hydrolysing): Sfla_4586.

Further reactions
Succinate semialdehyde => Succinate. Succinate semialdehyde + NAD+ + H2O <=> Succinate + NADH + H+ (R00713, EC 1.2.1.16). Catalysed by succinate-semialdehyde dehydrogenase / glutarate-semialdehyde dehydrogenase: Sfla_5995, Sfla_2447.
Succinate semialdehyde => Succinate. Succinate semialdehyde + NADP+ + H2O <=> Succinate + NADPH + H+ (R00714, EC 1.2.1.16, 1.2.1.79). Catalysed by succinate-semialdehyde dehydrogenase / glutarate-semialdehyde dehydrogenase: Sfla_5995, Sfla_2447.
Nicotinate D-ribonucleotide <=> Nicotinate. Nicotinate D-ribonucleotide + Diphosphate + ADP + Orthophosphate <=> Nicotinate + 5-Phospho-alpha-D-ribose 1-diphosphate + ATP + H2O + H+ (R01724, EC 6.3.4.21). Catalysed by nicotinate phosphoribosyltransferase: Sfla_3979, Sfla_6266.
Nicotinate D-ribonucleotide => Nicotinate D-ribonucleoside. Nicotinate D-ribonucleotide + H2O <=> Nicotinate D-ribonucleoside + Orthophosphate (R03346, EC 3.1.3.5). Catalysed by 5'-nucleotidase: Sfla_2894; 5'-nucleotidase: Sfla_4061.
Nicotinate D-ribonucleoside <=> Nicotinate. Nicotinate D-ribonucleoside + Orthophosphate <=> Nicotinate + alpha-D-Ribose 1-phosphate + H+ (R02295, EC 2.4.2.1). Catalysed by purine-nucleoside phosphorylase: Sfla_2341.
Deamino-NAD+ => Nicotinate D-ribonucleotide. Deamino-NAD+ + H2O <=> AMP + Nicotinate D-ribonucleotide (R03004, EC 3.6.1.22). Catalysed by NAD+ diphosphatase: Sfla_2105.
Nicotinamide => Nicotinate. Nicotinamide + H2O <=> Nicotinate + Ammonia (R01268, EC 3.5.1.19). Catalysed by nicotinamidase/pyrazinamidase: Sfla_3978.
NAD+ => Nicotinamide D-ribonucleotide. NAD+ + H2O <=> AMP + Nicotinamide D-ribonucleotide (R00103, EC 3.6.1.22). Catalysed by NAD+ diphosphatase: Sfla_2105.
Nicotinamide D-ribonucleotide <=> NAD+. ATP + Nicotinamide D-ribonucleotide <=> Diphosphate + NAD+ (R00137, EC 2.7.7.1, 2.7.7.18). Catalysed by nicotinate-nucleotide adenylyltransferase: Sfla_4307; HTH-type transcriptional regulator, transcriptional repressor of NAD biosynthesis genes: Sfla_5054.
NAD+ => NADP+. ATP + NAD+ <=> ADP + NADP+ (R00104, EC 2.7.1.23). Catalysed by NAD+ kinase: Sfla_5035.
NAD+ => Nicotinamide. NAD+ + Histone N6-acetyl-L-lysine + H2O <=> Nicotinamide + Histone-L-lysine + O-Acetyl-ADP-ribose + H+ (R10633, EC 2.3.1.286). Catalysed by NAD-dependent protein deacetylase/lipoamidase: Sfla_0923.
NAD+ => Nicotinamide. NAD+ + Protein N6-acetyl-L-lysine + H2O <=> Nicotinamide + Protein lysine + O-Acetyl-ADP-ribose + H+ (R10634, EC 2.3.1.286). Catalysed by NAD-dependent protein deacetylase/lipoamidase: Sfla_0923.
Nicotinamide D-ribonucleotide => Nicotinate D-ribonucleotide. Nicotinamide D-ribonucleotide + H2O <=> Nicotinate D-ribonucleotide + Ammonia (R02322, EC 3.5.1.42). Catalysed by nicotinamide-nucleotide amidase: Sfla_1596.
Nicotinamide D-ribonucleotide => Nicotinamide-beta-riboside. Nicotinamide D-ribonucleotide + H2O <=> Nicotinamide-beta-riboside + Orthophosphate (R02323, EC 3.1.3.5). Catalysed by 5'-nucleotidase: Sfla_2894; 5'-nucleotidase: Sfla_4061.
Nicotinamide-beta-riboside <=> Nicotinamide. Nicotinamide-beta-riboside + Orthophosphate <=> Nicotinamide + alpha-D-Ribose 1-phosphate (R02294, EC 2.4.2.1). Catalysed by purine-nucleoside phosphorylase: Sfla_2341.
Nicotinamide-beta-riboside => Nicotinamide D-ribonucleotide. ATP + Nicotinamide-beta-riboside <=> ADP + Nicotinamide D-ribonucleotide (R02324, EC 2.7.1.22). Catalysed by HTH-type transcriptional regulator, transcriptional repressor of NAD biosynthesis genes: Sfla_5054.

The pathway described above: Nicotinate and nicotinamide metabolism - Streptomyces pratensis
KEGG pathway sfa00760
Class: Metabolism > Metabolism of cofactors and vitamins

Modules complete in this genome
NAD biosynthesis, aspartate => quinolinate => NAD (M00115)
